A KEGG organism pathway
Organism: Streptomyces buecherae (Prokaryotes > Bacteria > Actinomycetota > Streptomyces)
The steps and any description are KEGG's general ones. This genome's genes are matched to them by orthology.

[Reaction sequence 1 (genes listed for only part of it)]
(1) D-Glucose 1-phosphate => dTDP-glucose. Reaction R02328. No gene is listed for this step.
(2) dTDP-glucose => dTDP-4-oxo-6-deoxy-D-glucose. dTDP-glucose <=> dTDP-4-oxo-6-deoxy-D-glucose + H2O (R06513, EC 4.2.1.46). Catalysed by dTDP-glucose 4,6-dehydratase: H7H31_05945.
(3) dTDP-4-oxo-6-deoxy-D-glucose <=> dTDP-4-dehydro-beta-L-rhamnose (R06514, EC 5.1.3.13). Catalysed by dTDP-4-dehydrorhamnose 3,5-epimerase: H7H31_29395.
(4) dTDP-4-dehydro-beta-L-rhamnose => dTDP-L-rhamnose. dTDP-L-rhamnose + NADP+ <=> dTDP-4-dehydro-beta-L-rhamnose + NADPH + H+ (R02777, EC 1.1.1.133). Catalysed by dTDP-4-dehydrorhamnose reductase: rfbD (H7H31_29970).

[Further reactions]
  D-Glucose 6-phosphate <=> 1D-myo-Inositol 3-phosphate (R07324, EC 5.5.1.4). Catalysed by myo-inositol-1-phosphate synthase: H7H31_16370.
  1D-myo-Inositol 3-phosphate => myo-Inositol. 1D-myo-Inositol 3-phosphate + H2O <=> myo-Inositol + Orthophosphate (R01187, EC 3.1.3.25). Catalysed by myo-inositol-1(or 4)-monophosphatase: H7H31_07035, H7H31_12130.
  myo-Inositol => 2,4,6/3,5-Pentahydroxycyclohexanone. myo-Inositol + NAD+ <=> 2,4,6/3,5-Pentahydroxycyclohexanone + NADH + H+ (R01183, EC 1.1.1.18). Catalysed by myo-inositol 2-dehydrogenase / D-chiro-inositol 1-dehydrogenase: H7H31_23580, H7H31_23585.
  D-Glucose => D-Glucose 6-phosphate. ATP + D-Glucose <=> ADP + D-Glucose 6-phosphate (R00299, EC 2.7.1.2). Catalysed by glucokinase: H7H31_05735, H7H31_26870, H7H31_07340, H7H31_19970, H7H31_02745.

This pathway is Streptomycin biosynthesis - Streptomyces buecherae.
KEGG pathway sby00521
Class: Metabolism > Biosynthesis of other secondary metabolites
